Phosphatidylcholine biosynthesis in Apophysomyces ossiformis

Class: Phospholipid metabolism. Proteins placed by automatic annotation (unreviewed entries).

Member: phosphatidylethanolamine N-methyltransferase (EC 2.1.1.17). Genes: CHO2_1 (EC973_001528, A0A8H7BTK9), CHO2_2 (EC973_005289, A0A8H7BWX3)
  a 1,2-diacyl-sn-glycero-3-phosphoethanolamine + S-adenosyl-L-methionine = a 1,2-diacyl-sn-glycero-3-phospho-N-methylethanolamine + S-adenosyl-L-homocysteine + H(+) [RHEA:11164]
Member: phosphatidyl-N-methylethanolamine N-methyltransferase (EC 2.1.1.71). Genes: OPI3 (EC973_002596, A0A8H7BI80)
  a 1,2-diacyl-sn-glycero-3-phospho-N,N-dimethylethanolamine + S-adenosyl-L-methionine = a 1,2-diacyl-sn-glycero-3-phosphocholine + S-adenosyl-L-homocysteine + H(+) [RHEA:32739]
  a 1,2-diacyl-sn-glycero-3-phospho-N-methylethanolamine + S-adenosyl-L-methionine = a 1,2-diacyl-sn-glycero-3-phospho-N,N-dimethylethanolamine + S-adenosyl-L-homocysteine + H(+) [RHEA:32735]
